Amino sugar and nucleotide sugar metabolism - Amycolatopsis coloradensis
KEGG pathway acor00520
Organism: Amycolatopsis coloradensis (Prokaryotes > Bacteria > Actinomycetota > Amycolatopsis)
Derived from the reference map by orthology, which does not show that the pathway is active here.
Only part of this genome's gene assignments is listed here.
Class: Metabolism > Glycan biosynthesis and metabolism

UDP-MurNAc biosynthesis, Fru-6P => UDP-MurNAc (module M00995, complete in this genome)
Step 1: D-Fructose 6-phosphate => D-Glucosamine 6-phosphate. Reaction R00768.
Step 2: D-Glucosamine 6-phosphate <=> alpha-D-Glucosamine 1-phosphate. alpha-D-Glucosamine 1-phosphate <=> D-Glucosamine 6-phosphate (R02060, EC 5.4.2.10). Catalysed by phosphoglucosamine mutase: glmM (LCL61_41210).
Step 3: alpha-D-Glucosamine 1-phosphate => N-Acetyl-alpha-D-glucosamine 1-phosphate. Acetyl-CoA + alpha-D-Glucosamine 1-phosphate <=> CoA + N-Acetyl-alpha-D-glucosamine 1-phosphate (R05332, EC 2.3.1.157). Catalysed by bifunctional UDP-N-acetylglucosamine pyrophosphorylase / glucosamine-1-phosphate N-acetyltransferase: glmU (LCL61_12610).
Step 4: N-Acetyl-alpha-D-glucosamine 1-phosphate => UDP-N-acetyl-alpha-D-glucosamine. UTP + N-Acetyl-alpha-D-glucosamine 1-phosphate <=> Diphosphate + UDP-N-acetyl-alpha-D-glucosamine (R00416, EC 2.7.7.23). Catalysed by bifunctional UDP-N-acetylglucosamine pyrophosphorylase / glucosamine-1-phosphate N-acetyltransferase: glmU.
Step 5: UDP-N-acetyl-alpha-D-glucosamine => UDP-N-acetyl-3-(1-carboxyvinyl)-D-glucosamine. Phosphoenolpyruvate + UDP-N-acetyl-alpha-D-glucosamine <=> UDP-N-acetyl-3-(1-carboxyvinyl)-D-glucosamine + Orthophosphate (R00660, EC 2.5.1.7). Catalysed by UDP-N-acetylglucosamine 1-carboxyvinyltransferase: murA (LCL61_35250).
Step 6: UDP-N-acetyl-3-(1-carboxyvinyl)-D-glucosamine => UDP-N-acetylmuramate. UDP-N-acetylmuramate + NAD+ <=> UDP-N-acetyl-3-(1-carboxyvinyl)-D-glucosamine + NADH + H+ (R03191, EC 1.3.1.98). Catalysed by UDP-N-acetylmuramate dehydrogenase: LCL61_11630. Alternatively: UDP-N-acetylmuramate + NADP+ <=> UDP-N-acetyl-3-(1-carboxyvinyl)-D-glucosamine + NADPH + H+ (R03192, EC 1.3.1.98). Catalysed by UDP-N-acetylmuramate dehydrogenase: LCL61_11630.

Further reactions
* alpha-D-Glucose => alpha-D-Glucose 6-phosphate. ATP + alpha-D-Glucose <=> ADP + alpha-D-Glucose 6-phosphate (R01786, EC 2.7.1.2). Catalysed by glucokinase: LCL61_32395.
* alpha-D-Galactose => alpha-D-Galactose 1-phosphate. ATP + alpha-D-Galactose <=> ADP + alpha-D-Galactose 1-phosphate (R01092, EC 2.7.1.6). Catalysed by galactokinase: galK (LCL61_32565).
* UDP-N-acetyl-alpha-D-glucosamine <=> UDP-N-acetyl-D-mannosamine (R00420, EC 5.1.3.14). Catalysed by UDP-N-acetylglucosamine 2-epimerase (non-hydrolysing): LCL61_02030, wecB (LCL61_41090).
* N-Acetyl-D-glucosamine 6-phosphate => D-Glucosamine 6-phosphate. N-Acetyl-D-glucosamine 6-phosphate + H2O <=> D-Glucosamine 6-phosphate + Acetate (R02059, EC 3.5.1.25). Catalysed by N-acetylglucosamine-6-phosphate deacetylase: nagA (LCL61_07705), nagA (LCL61_21320).
* Chitobiose => N-Acetyl-D-glucosamine. Chitobiose + H2O <=> 2 N-Acetyl-D-glucosamine (R00022, EC 3.2.1.52). Catalysed by beta-N-acetylhexosaminidase: LCL61_18690.
* D-Glucose 1-phosphate => dTDP-glucose. dTTP + D-Glucose 1-phosphate <=> Diphosphate + dTDP-glucose (R02328, EC 2.7.7.24). Catalysed by glucose-1-phosphate thymidylyltransferase: rfbA (LCL61_41815).

Modules complete in this genome
* UDP-Gal biosynthesis, Gal => UDP-Gal (M00554)
* UDP-GlcNAc biosynthesis, prokaryotes, Fru-6P => UDP-GlcNAc (M00909)
* UDP-MurNAc biosynthesis, Fru-6P => UDP-MurNAc (M00995)
